Organism: Beta vulgaris
Source: MapMan bin assignment (PLAZA 5.0)

Bifunctional 6-phosphofructo-2-kinase and fructose-2,6-bisphosphatase (1):
EL10Ac9g22391

MapMan bin: Carbohydrate metabolism > sucrose metabolism > regulation of sucrose/starch partitioning
Identifier: 3.1.5
Parent bin: Carbohydrate metabolism > sucrose metabolism
Child terms with annotated genes: Carbohydrate metabolism > sucrose metabolism > regulation of sucrose/starch partitioning > bifunctional 6-phosphofructo-2-kinase and fructose-2,6-bisphosphatase (1)
